Sterol Biosynthesis in Thiomicrospira aerophila AL3
Subsystem of EMBL GEMs Thiomicrospira aerophila AL3, a genome-scale metabolic model of Thiomicrospira aerophila AL3. It holds 6 reactions and 3 genes.
The model file names no subsystems; reactions are grouped by the subsystem or pathway that their identifiers have in BiGG, VMH, KEGG or MetaCyc, so a group may be only a fragment of its pathway.

reaction | equation | compartment | EC | gene rule | PMID
Mevalonate kinase  atp | ATP + R Mevalonate => ADP + H+ + R 5 Phosphomevalonate | cytosol | 2.7.1.36 | WP_006460880.1 or WP_006460881.1 | -
Phosphomevalonate kinase | ATP + R 5 Phosphomevalonate => ADP + R 5 Diphosphomevalonate | cytosol | 2.7.4.2 | - | -
Diphosphomevalonate decarboxylase | ATP + R 5 Diphosphomevalonate => ADP + CO2 + Isopentenyl diphosphate + Phosphate | cytosol | 4.1.1.33 | WP_006460879.1 | -
Mevalonate kinase  ctp | CTP + R Mevalonate => CDP + H+ + R 5 Phosphomevalonate | cytosol | 2.7.1.36 | WP_006460881.1 | -
Mevalonate kinase  gtp | GTP + R Mevalonate => GDP + H+ + R 5 Phosphomevalonate | cytosol | 2.7.1.36 | WP_006460881.1 | -
Mevalonate kinase  utp | UTP + R Mevalonate => H+ + UDP + R 5 Phosphomevalonate | cytosol | 2.7.1.36 | WP_006460881.1 | -

Genes: WP_006460879.1, WP_006460880.1, WP_006460881.1